AMP biosynthesis via de novo pathway in Eleutherodactylus coqui

Class: Purine metabolism. Proteins placed by automatic annotation (unreviewed entries).

Sub-pathway: AMP from IMP
Step 1 of 2: adenylosuccinate synthase (EC 6.3.4.4). Genes: GDO78_017007 (A0A8J6E654), GDO78_020663 (A0A8J6ENM8), GDO78_010455 (A0A8J6F6Y3)
  IMP + L-aspartate + GTP = N(6)-(1,2-dicarboxyethyl)-AMP + GDP + phosphate + 2 H(+) [RHEA:15753]
Step 2 of 2: adenylosuccinate lyase (EC 4.3.2.2). Genes: GDO78_009664 (A0A8J6K9R7)
  (2S)-2-[5-amino-1-(5-phospho-beta-D-ribosyl)imidazole-4-carboxamido]succinate = 5-amino-1-(5-phospho-beta-D-ribosyl)imidazole-4-carboxamide + fumarate [RHEA:23920]
  N(6)-(1,2-dicarboxyethyl)-AMP = fumarate + AMP [RHEA:16853]
